Organism: Virgibacillus salinus. Proteins placed by automatic annotation (unreviewed entries).

Sub-pathway: D-glyceraldehyde 3-phosphate and glycerone phosphate from D-tagatose 6-phosphate
Step 1 of 2: tagatose-6-phosphate kinase (EC 2.7.1.144). Genes: SAMN05216231_3390 (A0A1H1FS38)
  D-tagatofuranose 6-phosphate + ATP = D-tagatofuranose 1,6-bisphosphate + ADP + H(+) [RHEA:12420]

Pathway: D-tagatose 6-phosphate degradation (carbohydrate metabolism) in Virgibacillus salinus.
